Arginine biosynthesis in Caloramator E03

Genome GCF_006016075.1 (Clostridia); 10 of 12 orthologous groups present.

- ArgJ, Glutamate N-acetyltransferase (ornithine transacetylase) (COG1364; EC 2.3.1.1;EC 2.3.1.35): FDN13_RS12410 (WP_138980680.1, 405 aa)
  L-glutamate + acetyl-CoA = N-acetyl-L-glutamate + CoA + H(+); N(2)-acetyl-L-ornithine + L-glutamate = N-acetyl-L-glutamate + L-ornithine
- ArgB, N-acetylglutamate kinase (COG0548; EC 2.7.2.8): FDN13_RS12400 (WP_138980678.1, 294 aa)
  N-acetyl-L-glutamate + ATP = N-acetyl-L-glutamyl 5-phosphate + ADP
- ArgC, N-acetyl-gamma-glutamylphosphate reductase (COG0002; EC 1.2.1.38): FDN13_RS12405 (WP_138980679.1, 345 aa)
  N-acetyl-L-glutamate 5-semialdehyde + phosphate + NADP(+) = N-acetyl-L-glutamyl 5-phosphate + NADPH + H(+)
- ArgD, Acetylornithine aminotransferase (COG4992; EC 2.6.1.11;EC 2.6.1.17): FDN13_RS08780 (WP_138979846.1, 467 aa), FDN13_RS12395 (WP_138980677.1, 388 aa)
  N(2)-acetyl-L-ornithine + 2-oxoglutarate = N-acetyl-L-glutamate 5-semialdehyde + L-glutamate; N-succinyl-(2S,6S)-2,6-diaminopimelate + 2-oxoglutarate = (S)-2-succinylamino-6-oxoheptanedioate + L-glutamate
- ArgE, Acetylornithine deacetylase (COG0624; EC 3.5.1.16): FDN13_RS03615 (WP_138978948.1, 459 aa), FDN13_RS03790 (WP_138978982.1, 141 aa), FDN13_RS07015 (WP_138979560.1, 464 aa), FDN13_RS07915 (WP_138979706.1, 408 aa)
  N(2)-acetyl-L-ornithine + H2O = L-ornithine + acetate
- CarA, Carbamoylphosphate synthase small subunit (COG0505; EC 6.3.5.5): FDN13_RS05440 (WP_138979266.1, 370 aa)
  hydrogencarbonate + L-glutamine + 2 ATP + H2O = carbamoyl phosphate + L-glutamate + 2 ADP + phosphate + 2 H(+)
- CarB, Carbamoylphosphate synthase large subunit (COG0458; EC 6.3.5.5): FDN13_RS05435 (WP_138979265.1, 1061 aa), FDN13_RS11230 (WP_138980471.1, 341 aa)
  hydrogencarbonate + L-glutamine + 2 ATP + H2O = carbamoyl phosphate + L-glutamate + 2 ADP + phosphate + 2 H(+)
- ArgF, Ornithine carbamoyltransferase (COG0078; EC 2.1.3.3): FDN13_RS07920 (WP_138979707.1, 327 aa), FDN13_RS11030 (WP_138980410.1, 329 aa)
  carbamoyl phosphate + L-ornithine = L-citrulline + phosphate + H(+)
- ArgG, Argininosuccinate synthase (COG0137; EC 6.3.4.5): FDN13_RS08295 (WP_138979768.1, 399 aa)
  L-citrulline + L-aspartate + ATP = 2-(N(omega)-L-arginino)succinate + AMP + diphosphate + H(+)
- ArgH, Argininosuccinate lyase (COG0165; EC 4.3.2.1): FDN13_RS08290 (WP_138979767.1, 439 aa)
  2-(N(omega)-L-arginino)succinate = fumarate + L-arginine
Not found in this genome: ArgA (COG1246), ArgD (COG0160)
